Glycogen biosynthesis in Pontibacter indicus

Class: Glycan biosynthesis. Proteins placed by automatic annotation (unreviewed entries).

Other members. Genes: glgB (SAMN05444128_0090, A0A1R3W941)
